A KEGG organism pathway
Organism: Telmatocola sphagniphila (Prokaryotes > Bacteria > Planctomycetota > Telmatocola)
Projected from a reference pathway through KEGG orthologs, so not all of it need apply to this organism.

## Reaction sequence 1
Step 1: Phosphatidylethanolamine => Phosphatidyl-N-methylethanolamine. S-Adenosyl-L-methionine + Phosphatidylethanolamine <=> S-Adenosyl-L-homocysteine + Phosphatidyl-N-methylethanolamine (R02056, EC 2.1.1.17). Catalysed by phosphatidylethanolamine/phosphatidyl-N-methylethanolamine N-methyltransferase: KIH39_13080.
Step 2: Phosphatidyl-N-methylethanolamine => Phosphatidyl-N-dimethylethanolamine. S-Adenosyl-L-methionine + Phosphatidyl-N-methylethanolamine <=> S-Adenosyl-L-homocysteine + Phosphatidyl-N-dimethylethanolamine (R03424, EC 2.1.1.71). Catalysed by phosphatidylethanolamine/phosphatidyl-N-methylethanolamine N-methyltransferase: KIH39_13080.
Step 3: Phosphatidyl-N-dimethylethanolamine => Phosphatidylcholine. S-Adenosyl-L-methionine + Phosphatidyl-N-dimethylethanolamine <=> S-Adenosyl-L-homocysteine + Phosphatidylcholine (R01320, EC 2.1.1.71). Catalysed by phosphatidylethanolamine/phosphatidyl-N-methylethanolamine N-methyltransferase: KIH39_13080.

## Further reactions
* Phosphatidate => CDP-diacylglycerol. CTP + Phosphatidate <=> Diphosphate + CDP-diacylglycerol (R01799, EC 2.7.7.41). Catalysed by phosphatidate cytidylyltransferase: KIH39_05825.
* sn-Glycero-3-phosphocholine => sn-Glycerol 3-phosphate + Choline. sn-Glycero-3-phosphocholine + H2O <=> Choline + sn-Glycerol 3-phosphate (R01030, EC 3.1.4.46). Catalysed by glycerophosphoryl diester phosphodiesterase: KIH39_11575.
* sn-Glycerol 3-phosphate <=> Glycerone phosphate. sn-Glycerol 3-phosphate + NAD+ <=> Glycerone phosphate + NADH + H+ (R00842, EC 1.1.1.94). Catalysed by glycerol-3-phosphate dehydrogenase (NAD(P)+): KIH39_06855.
* 1-Acyl-sn-glycerol 3-phosphate => Phosphatidate. Phosphatidate + CoA <=> 1-Acyl-sn-glycerol 3-phosphate + Acyl-CoA (R02241, EC 2.3.1.51). Catalysed by 1-acyl-sn-glycerol-3-phosphate acyltransferase: KIH39_26000.
* sn-Glycerol 3-phosphate <=> Glycerone phosphate. sn-Glycerol 3-phosphate + NADP+ <=> Glycerone phosphate + NADPH + H+ (R00844, EC 1.1.1.94). Catalysed by glycerol-3-phosphate dehydrogenase (NAD(P)+): KIH39_06855.
* sn-Glycerol 3-phosphate => 1-Acyl-sn-glycerol 3-phosphate. Acyl phosphate + sn-Glycerol 3-phosphate <=> 1-Acyl-sn-glycerol 3-phosphate + Orthophosphate (R12241, EC 2.3.1.275). Catalysed by acyl phosphate:glycerol-3-phosphate acyltransferase: plsY (KIH39_03450).
* Ethanolamine <=> Acetaldehyde. Ethanolamine <=> Acetaldehyde + Ammonia (R00749, EC 4.3.1.7). Catalysed by ethanolamine ammonia-lyase large subunit: KIH39_19855; ethanolamine ammonia-lyase small subunit: eutC (KIH39_19845).
* sn-Glycero-3-phosphoethanolamine => Ethanolamine + sn-Glycerol 3-phosphate. sn-Glycero-3-phosphoethanolamine + H2O <=> Ethanolamine + sn-Glycerol 3-phosphate (R01470, EC 3.1.4.46). Catalysed by glycerophosphoryl diester phosphodiesterase: KIH39_11575.
* 2-Acyl-sn-glycero-3-phosphoethanolamine => Phosphatidylethanolamine. Acyl-[acyl-carrier protein] + 2-Acyl-sn-glycero-3-phosphoethanolamine <=> Acyl-carrier protein + Phosphatidylethanolamine (R04864, EC 2.3.1.40). Catalysed by acyl-[acyl-carrier-protein]-phospholipid O-acyltransferase / long-chain-fatty-acid--[acyl-carrier-protein] ligase: KIH39_25975, KIH39_10755.
* CDP-diacylglycerol => Phosphatidylglycerophosphate. CDP-diacylglycerol + sn-Glycerol 3-phosphate <=> CMP + Phosphatidylglycerophosphate (R01801, EC 2.7.8.5). Catalysed by CDP-diacylglycerol---glycerol-3-phosphate 3-phosphatidyltransferase: pgsA (KIH39_13885).
* Phosphatidylglycerol => Cardiolipin. 2 Phosphatidylglycerol <=> Cardiolipin + Glycerol (R07390, EC 2.7.8.-). Catalysed by cardiolipin synthase A/B: KIH39_13450.

The pathway described above: Glycerophospholipid metabolism - Telmatocola sphagniphila
KEGG pathway tsph00564
Class: Metabolism > Lipid metabolism

## Modules complete in this genome
* Phosphatidylcholine (PC) biosynthesis, PE => PC (M00091)
